CDP-diacylglycerol biosynthesis in Ascochyta lentis

Class: Phospholipid metabolism. Proteins placed by automatic annotation (unreviewed entries).

Sub-pathway: CDP-diacylglycerol from sn-glycerol 3-phosphate
Step 3 of 3: phosphatidate cytidylyltransferase (EC 2.7.7.41). Genes: EKO04_008591 (A0A8H7MC47)
  a 1,2-diacyl-sn-glycero-3-phosphate + CTP + H(+) = a CDP-1,2-diacyl-sn-glycerol + diphosphate [RHEA:16229]

Not placed at a step:
Other members. Genes: EKO04_001515 (A0A8H7MKN3)
